Organism: Olleya aquimaris. Proteins placed by automatic annotation (unreviewed entries).

Sub-pathway: 1,4-dihydroxy-2-naphthoate from chorismate
Step 2 of 7: 2-succinyl-5-enolpyruvyl-6-hydroxy-3-cyclohexene-1-carboxylic-acid synthase (EC 2.2.1.9). Genes: menD (LY08_01152, A0A327RL04)
  isochorismate + 2-oxoglutarate + H(+) = 5-enolpyruvoyl-6-hydroxy-2-succinyl-cyclohex-3-ene-1-carboxylate + CO2 [RHEA:25593]
Step 6 of 7: 1,4-dihydroxy-2-naphthoyl-CoA synthase (EC 4.1.3.36). Genes: menB (LY08_01147, A0A327RHB1)
  2-succinylbenzoyl-CoA + H(+) = 1,4-dihydroxy-2-naphthoyl-CoA + H2O [RHEA:26562]

Pathway: 1,4-dihydroxy-2-naphthoate biosynthesis (quinol/quinone metabolism) in Olleya aquimaris.
